Organism: Brassica napus
Source: MapMan bin assignment (PLAZA 5.0)

Phosphatidate (88):
A01p03310, A01p07820, A01p35590, A02p19660, A02p22330, A02p42970, A03p03530, A03p12630, A03p23320, A03p31340, A03p57770, A03p60090, A04p03010, A04p29210, A04p31090, A05p02360, A05p07930, A05p19700, A05p25130, A05p30710, A05p37940, A05p40520, A06p30360, A07p01870, A07p23560,
A07p29110, A07p43940, A08p02930, A08p09320, A08p20220, A09p00510, A09p01410, A09p12050, A09p12960, A09p34000, A09p50500, A09p58640, A09p69180, A10p00400, A10p01160, A10p05170, A10p17830, A10p30310, BNapus_Darmor_BZH_scaffold_145p00180, C01p03650, C01p08720, C01p45170, C02p03320, C02p32210, C02p35870,
C02p62920, C03p03980, C03p14840, C03p27850, C03p38260, C03p49820, C03p62670, C03p89930, C04p02800, C04p09580, C04p34800, C04p66430, C04p68480, C05p00430, C05p01190, C05p04780, C05p31600, C05p32860, C05p39140, C05p46590, C05p56720, C05p59630, C06p24660, C06p32940, C06p52570,
C07p04000, C07p55950, C07p58030, C08p10650, C08p33220, C08p41930, C08p53740, C09p00350, C09p01530, C09p14200, C09p15350, C09p53360, C09p70720

Diacylglycerol (35):
C03p84250 C08p26130 A01p13840 A06p44010 C03p40220 A09p61600 A07p17510 C07p31620 A05p31490 A06p44630 C09p73660 C02p00780 A03p33040 C07p07810 C02p64930 C07p46040 C01p16860 C09p11850 C01p26790 C09p75760 C09p29990 A10p32790 C09p16730 A03p48030 C07p16920
C03p17770 C07p46050 A09p23240 A05p45240 C08p45180 A09p09990 A02p44530 C02p49610 C05p47800 C07p25440

Triacylglycerol (16):
A07p01320, C07p02710, C07p13040, C03p67360, C07p46350, C08p05240, C01p29020, C09p14580, A09p12360, C09p63450, A03p48320, A10p24640, A01p23390, A02p02080, A08p04910, C02p06330

Phosphatidylethanolamine (66):
C03p78130, C08p21600, A10p14580, C02p52160, A07p14330, C06p29640, C09p49020, C04p24660, A10p25130, A02p01460, A07p26970, C01p21590, C07p07770, C06p35100, C03p06430, A01p17230, A06p09620, C07p21100, A03p25290, C05p36530, A08p07460, A03p05510, A07p38280, A05p07440, C09p20220,
C03p30180, C09p64030, A07p44740, A09p19130, C02p05880, C01p25880, C08p09160, C09p24130, C04p39670, C04p71760, C03p86820, C05p11330, A03p21510, A06p42730, A02p01670, C02p05680, C04p66820, A02p33890, C08p46370, C07p40310, C03p25500, A07p30330, C01p05580, A09p62930, A01p20580,
C07p34400, A08p28490, A04p29500, A08p23440, C01p00710, A08p17770, A06p37970, A07p17790, A04p33950, A05p21820, C09p44540, C06p46340, C04p08900, A01p05100, A01p00580, C06p53560

Phosphatidylcholine (68):
A01p08510, A01p22380, A01p36430, A01p38300, A02p09730, A02p18400, A02p23100, A02p33890, A03p18090, A03p39480, A04p10770, A05p13050, A05p16960, A05p31830, A05p33580, A06p04340, A06p09030, A06p09620, A06p13590, A06p42730, A07p29760, A07p37840, A07p39030, A07p39470, A07p40120,
A07p44820, A08p30780, A09p15710, A09p29360, A09p32410, A09p60220, A09p62930, A09p67500, C01p09910, C01p09940, C01p27940, C01p46180, C01p48640, C02p16260, C02p30470, C02p36870, C02p52160, C03p21120, C03p47880, C03p53560, C04p17370, C04p31030, C05p10630, C05p11330, C05p16110,
C05p48320, C05p50570, C06p03200, C06p11950, C06p16580, C06p33950, C06p45740, C06p47240, C06p47690, C06p48490, C07p34400, C08p18140, C08p43680, C08p46370, C08p51780, C09p18950, C09p37420, C09p56220

Phosphatidylserine (7):
C08p45160, C07p19070, C08p39290, A06p11110, C05p13230, A09p61570, C05p31130

Phosphatidylglycerol (36):
C04p67160, C01p22830, C09p15520, A05p10010, A05p39280, A01p18010, C09p19780, C06p22580, A09p48060, A03p25050, A09p52830, C03p29890, A09p16270, C03p26090, C09p48220, A03p22010, C06p25760, C04p28640, A10p13980, C04p64640, A07p09830, A04p04870, A04p30630, C01p16590, A07p24370,
C04p12340, C08p30270, A01p13700, C03p22920, C08p35570, C04p37370, A04p27130, A03p19660, A03p67920, C09p15530, A07p22410

Cardiolipin (6):
A01p15480, C07p53400, A03p55080, A09p26060, C09p33070, C01p19380

MapMan bin: Lipid metabolism > glycerolipid biosynthesis
Identifier: 5.2
Parent bin: Lipid metabolism
Child terms with annotated genes: Lipid metabolism > glycerolipid biosynthesis > phosphatidate (88); Lipid metabolism > glycerolipid biosynthesis > diacylglycerol (35); Lipid metabolism > glycerolipid biosynthesis > triacylglycerol (16); Lipid metabolism > glycerolipid biosynthesis > phosphatidylethanolamine (66); Lipid metabolism > glycerolipid biosynthesis > phosphatidylcholine (68); Lipid metabolism > glycerolipid biosynthesis > phosphatidylserine (7); Lipid metabolism > glycerolipid biosynthesis > phosphatidylglycerol (36); Lipid metabolism > glycerolipid biosynthesis > cardiolipin (6)
